Organism: Nakamurella panacisegetis. Proteins placed by automatic annotation (unreviewed entries).

Sub-pathway: (S)-allantoin from urate
Step 1 of 3: factor independent urate hydroxylase (EC 1.7.3.3). Genes: SAMN04515671_1171 (A0A1H0K5G0)
  urate + O2 + H2O = 5-hydroxyisourate + H2O2 [RHEA:21368]

Pathway: urate degradation (purine metabolism) in Nakamurella panacisegetis.
